AGORA2 Lagierella massiliensis CSUR P2012: Glyoxylate and dicarboxylate metabolism
Organism: Lagierella massiliensis CSUR P2012
3 reactions and 4 genes.
Reactions are grouped by the subsystem they have in other AGORA2 strains.

1. Formate Dehydrogenase, EC 1.2.1.2
   Formate + NAD+ → CO2 + NADH  (cytoplasm)
   Genes: BN2746_RS08915

2. Glyoxylate Oxidase
   glyoxylate + H2O + NAD+ → 2 H+ + NADH + oxalate(2-)  (cytoplasm)
   Genes: BN2746_RS06825

3. Phosphoglycolate Phosphatase, EC 3.1.3.18
   2-phosphonatoglycolate(3-) + H2O → glycolate + phosphate  (cytoplasm)
   Genes: BN2746_RS05850 or BN2746_RS06040